EMBL GEMs Luminiphilus syltensis NOR5 1B: Arginine and proline metabolism
Organism: Luminiphilus syltensis NOR5 1B
27 reactions and 26 genes.
The model file names no subsystems; reactions are grouped by the subsystem or pathway that their identifiers have in BiGG, VMH, KEGG or MetaCyc, so a group may be only a fragment of its pathway.

1. Acetylornithine deacetylase (ACODA), EC 3.5.1.16
   N2-Acetyl-L-ornithine + H2O -> Acetate + Ornithine  (cytosol)
   Genes: WP_009018863.1

2. Ornithine carbamoyltransferase (OCBT), EC 2.1.3.3
   Carbamoyl phosphate + Ornithine <-> L-Citrulline + H+ + Phosphate  (cytosol)
   Genes: WP_009019225.1

3. Argininosuccinate synthase (ARGSS), EC 6.3.4.5
   L-Aspartate + ATP + L-Citrulline -> AMP + N(omega)-(L-Arginino)succinate + H+ + Diphosphate  (cytosol)
   Genes: WP_009021686.1

4. Argininosuccinate lyase (ARGSL), EC 4.3.2.1
   N(omega)-(L-Arginino)succinate <-> L-Arginine + Fumarate  (cytosol)
   Genes: WP_009019977.1

5. Arginine decarboxylase (ARGDC), EC 4.1.1.19
   L-Arginine + H+ -> Agmatine + CO2  (cytosol)

6. L Arginine pyruvate transaminase (ARUH), EC 2.6.1.84
   L-Arginine + Pyruvate <-> L-Alanine + 2-Oxoarginine  (cytosol)
   Genes: WP_009020305.1

7. Oxoarginine decarboxylase (OARGDC), EC 4.1.1.75
   H+ + 2-Oxoarginine -> CO2 + 4-Guanidinobutanal  (cytosol)

8. 4 Guanidinobutanoate (GDBTALDH), EC 1.2.1.54
   H2O + NAD+ + 4-Guanidinobutanal -> 2 H+ + NADH + 4 Guanidinobutanoate  (cytosol)
   Genes: WP_009020719.1

9. 4-Guanidinobutanoate amidinohydrolase (GUDBUTNAH), EC 3.5.3.7
   H2O + 4 Guanidinobutanoate -> 4-Aminobutanoate + Urea  (cytosol)

10. 4-aminobutyrate transaminase (ABTA), EC 2.6.1.19
   4-Aminobutanoate + 2-Oxoglutarate -> L-Glutamate + Succinic semialdehyde  (cytosol)
   Genes: WP_009019636.1

11. N-acetylglutamate synthase (ACGS), EC 2.3.1.1
   Acetyl-CoA + L-Glutamate -> N-Acetyl-L-glutamate + CoA + H+  (cytosol)
   Genes: WP_009020396.1 or WP_009020942.1

12. Acetylglutamate kinase (ACGK), EC 2.7.2.8
   N-Acetyl-L-glutamate + ATP -> N-Acetyl-L-glutamyl 5-phosphate + ADP  (cytosol)
   Genes: WP_009019099.1

13. N-acetyl-g-glutamyl-phosphate reductase (AGPR), EC 1.2.1.38
   N-Acetyl-L-glutamate 5-semialdehyde + NADP+ + Phosphate <-> N-Acetyl-L-glutamyl 5-phosphate + H+ + NADPH  (cytosol)
   Genes: WP_009020264.1

14. Acetylornithine transaminase (ACOTA), EC 2.6.1.11
   N2-Acetyl-L-ornithine + 2-Oxoglutarate <-> N-Acetyl-L-glutamate 5-semialdehyde + L-Glutamate  (cytosol)
   Genes: WP_009019636.1

15. N-acetylornithine deacetylase (NACODA)
   N-Acetyl-L-glutamate 5-semialdehyde + H2O -> Acetate + L-Glutamate 5-semialdehyde  (cytosol)
   Genes: WP_009018863.1

16. L-glutamate 5-semialdehyde dehydratase (spontaneous) (G5SADs)
   L-Glutamate 5-semialdehyde -> 1-Pyrroline-5-carboxylate + H+ + H2O  (cytosol)
   Genes: none (spontaneous)

17. 1-pyrroline-5-carboxylate dehydrogenase (P5CD), EC 1.5.1.12
   1-Pyrroline-5-carboxylate + 2 H2O + NAD+ -> L-Glutamate + H+ + NADH  (cytosol)
   Genes: WP_009021115.1

18. Glutamate 5-kinase (GLU5K), EC 2.7.2.11
   ATP + L-Glutamate -> ADP + L-Glutamate 5-phosphate  (cytosol)
   Genes: WP_009021545.1

19. Glutamate-5-semialdehyde dehydrogenase (G5SD), EC 1.2.1.41
   L-Glutamate 5-phosphate + H+ + NADPH -> L-Glutamate 5-semialdehyde + NADP+ + Phosphate  (cytosol)
   Genes: WP_009019915.1

20. Pyrroline-5-carboxylate reductase (P5CR), EC 1.5.1.2
   1-Pyrroline-5-carboxylate + 2 H+ + NADPH -> NADP+ + L-Proline  (cytosol)
   Genes: WP_009020254.1

21. Proline dehydrogenase (PROD2), EC 1.5.99.8
   FAD + L-Proline -> 1-Pyrroline-5-carboxylate + FADH2 + H+  (cytosol)
   Genes: WP_009021115.1

22. Succinate-semialdehyde dehydrogenase (NAD) (SSALx), EC 1.2.1.24
   H2O + NAD+ + Succinic semialdehyde -> 2 H+ + NADH + Succinate  (cytosol)
   Genes: WP_009021075.1 or WP_040481441.1 or WP_081444012.1

23. Succinate-semialdehyde dehydrogenase (NADP) (SSALy), EC 1.2.1.79
   H2O + NADP+ + Succinic semialdehyde -> 2 H+ + NADPH + Succinate  (cytosol)
   Genes: WP_009019437.1 or WP_009021047.1 or WP_009021075.1 or WP_009021334.1 or WP_040481441.1 or WP_081444012.1

24. Aminopeptidase (pro-gly) (AMPTASEPG)
   H2O + L-Prolinylglycine -> Glycine + L-Proline  (cytosol)
   Genes: WP_009019293.1 or WP_040482082.1

25. Carbamoyl-phosphate synthase (glutamine-hydrolysing) (CBPS), EC 6.3.5.5
   2 ATP + L-Glutamine + H2O + Bicarbonate -> 2 ADP + Carbamoyl phosphate + L-Glutamate + 2 H+ + Phosphate  (cytosol)
   Genes: WP_009019271.1 or WP_081443998.1 or (WP_009019271.1 and WP_081443998.1)

26. Putrescine Transaminase (PTRCTA), EC 2.6.1.82
   2-Oxoglutarate + Putrescine -> 4-Aminobutanal + L-Glutamate  (cytosol)

27. Aminobutyraldehyde dehydrogenase (ABUTD), EC 1.2.1.3
   4-Aminobutanal + H2O + NAD+ -> 4-Aminobutanoate + 2 H+ + NADH  (cytosol)
   Genes: WP_009020251.1 or WP_009021075.1

Genes: WP_009019636.1, WP_009020251.1, WP_009021075.1, WP_009019099.1, WP_009020396.1, WP_009020942.1, WP_009018863.1, WP_009020264.1, WP_009019293.1, WP_040482082.1, WP_009019977.1, WP_009021686.1, WP_009020305.1, WP_009019271.1, WP_081443998.1, WP_009019915.1, WP_009020719.1, WP_009021545.1, WP_009019225.1, WP_009021115.1, WP_009020254.1, WP_040481441.1, WP_081444012.1, WP_009019437.1, WP_009021047.1, WP_009021334.1